# Coenzyme metabolism > prenylquinone biosynthesis > ubiquinone biosynthesis > C-methyltransferase (COQ5)

Organism: Triticum turgidum
Source: MapMan bin assignment (PLAZA 5.0)

Genes assigned to this bin (1):
- COQ5

Identifier: 7.8.3.3
Parent bin: Coenzyme metabolism > prenylquinone biosynthesis > ubiquinone biosynthesis
